Valine, leucine, and isoleucine metabolism in Lactobacillus sharpeae JCM 1186 DSM 20505
Subsystem of EMBL GEMs Lactobacillus sharpeae JCM 1186 DSM 20505, a genome-scale metabolic model of Lactobacillus sharpeae JCM 1186 DSM 20505. It holds 7 reactions and 2 genes.
The model file names no subsystems; reactions are grouped by the subsystem or pathway that their identifiers have in BiGG, VMH, KEGG or MetaCyc, so a group may be only a fragment of its pathway.

1. 2-aceto-2-hydroxybutanoate synthase (ACHBS), EC 2.2.1.6
   2-Oxobutanoate + H+ + Pyruvate -> (S)-2-Aceto-2-hydroxybutanoate + CO2  (cytosol)
   Genes: WP_056975569.1

2. Ketol-acid reductoisomerase (2-Acetolactate) (KARA2), EC 1.1.1.86
   (S)-2-Aceto-2-hydroxybutanoate + H+ + NADPH <-> (R)-2,3-Dihydroxy-3-methylpentanoate + NADP+  (cytosol)

3. Dihydroxy-acid dehydratase (2,3-dihydroxy-3-methylpentanoate) (DHAD2), EC 4.2.1.9
   (R)-2,3-Dihydroxy-3-methylpentanoate -> (S)-3-Methyl-2-oxopentanoate + H2O  (cytosol)

4. Isoleucine transaminase (ILETA), EC 2.6.1.42
   2-Oxoglutarate + L-Isoleucine <-> (S)-3-Methyl-2-oxopentanoate + L-Glutamate  (cytosol)
   Genes: WP_056975634.1

5. Leucine transaminase (LEUTA), EC 2.6.1.67
   2-Oxoglutarate + L-Leucine <-> 4-Methyl-2-oxopentanoate + L-Glutamate  (cytosol)
   Genes: WP_056975634.1

6. Valine transaminase (VALTA), EC 2.6.1.6
   2-Oxoglutarate + L-Valine <-> 3-Methyl-2-oxobutanoate + L-Glutamate  (cytosol)
   Genes: WP_056975634.1

7. Acetolactate synthase (ACLS), EC 2.2.1.6
   H+ + 2 Pyruvate -> (S)-2-Acetolactate + CO2  (cytosol)
   Genes: WP_056975569.1

Genes: WP_056975569.1, WP_056975634.1